Pathway: Terpenoid backbone biosynthesis - Candidatus Methanogranum gryphiswaldense
KEGG pathway meuz00900
Organism: Candidatus Methanogranum gryphiswaldense (Prokaryotes > Archaea > Thermoplasmatota > Methanogranum)
Derived from the reference map by orthology, which does not show that the pathway is active here.
Class: Metabolism > Metabolism of terpenoids and polyketides

## C5 isoprenoid biosynthesis, mevalonate pathway, archaea (module M00849, complete in this genome)
1) Acetyl-CoA <=> Acetoacetyl-CoA. 2 Acetyl-CoA <=> CoA + Acetoacetyl-CoA (R00238, EC 2.3.1.9). Catalysed by acetyl-CoA C-acetyltransferase: KRP56_00310, KRP56_05250.
2) Acetoacetyl-CoA + Acetyl-CoA => (S)-3-Hydroxy-3-methylglutaryl-CoA. (S)-3-Hydroxy-3-methylglutaryl-CoA + CoA <=> Acetyl-CoA + H2O + Acetoacetyl-CoA (R01978, EC 2.3.3.10). Catalysed by hydroxymethylglutaryl-CoA synthase: KRP56_05255.
3) (S)-3-Hydroxy-3-methylglutaryl-CoA => (R)-Mevalonate. (R)-Mevalonate + CoA + 2 NADP+ <=> (S)-3-Hydroxy-3-methylglutaryl-CoA + 2 NADPH + 2 H+ (R02082, EC 1.1.1.34). Catalysed by hydroxymethylglutaryl-CoA reductase (NADPH): hmgA (KRP56_04190).
4) (R)-Mevalonate => (R)-5-Phosphomevalonate. ATP + (R)-Mevalonate <=> ADP + (R)-5-Phosphomevalonate (R02245, EC 2.7.1.36). Catalysed by mevalonate kinase: mvk (KRP56_01920).
5) (R)-5-Phosphomevalonate => trans-Anhydromevalonate 5-phosphate. (R)-5-Phosphomevalonate <=> trans-Anhydromevalonate 5-phosphate + H2O (R12894, EC 4.2.1.182). Catalysed by phosphomecalonate degydratase small subunit: KRP56_05840; phosphomecalonate degydratase large subunit: KRP56_05845.
6) trans-Anhydromevalonate 5-phosphate => Isopentenyl phosphate. trans-Anhydromevalonate 5-phosphate <=> Isopentenyl phosphate + CO2 (R12895, EC 4.1.1.126). Catalysed by flavin prenyltransferase: KRP56_04520; anhydromevalonate phosphate decarboxylase: KRP56_03340.
7) From the product of step 3: (R)-Mevalonate => (R)-Mevalonate 3-phosphate. Reaction R10779. No gene is listed for this step.
8) (R)-Mevalonate 3-phosphate => (R)-Mevalonate 3,5-bisphosphate. Reaction R10780. No gene is listed for this step.
9) (R)-Mevalonate 3,5-bisphosphate => Isopentenyl phosphate. Reaction R10781. No gene is listed for this step.
10) Isopentenyl phosphate => Isopentenyl diphosphate. ATP + Isopentenyl phosphate <=> ADP + Isopentenyl diphosphate (R10093, EC 2.7.4.26). Catalysed by isopentenyl phosphate kinase: KRP56_07065.
11) Isopentenyl diphosphate <=> Dimethylallyl diphosphate (R01123, EC 5.3.3.2). Catalysed by isopentenyl-diphosphate Delta-isomerase: fni (KRP56_07070).

## C10-C20 isoprenoid biosynthesis, bacteria (module M00364, complete in this genome)
1) Dimethylallyl diphosphate + Isopentenyl diphosphate => Geranyl diphosphate. Dimethylallyl diphosphate + Isopentenyl diphosphate <=> Diphosphate + Geranyl diphosphate (R01658, EC 2.5.1.1). Catalysed by geranylgeranyl diphosphate synthase, type I: KRP56_07075.
2) Geranyl diphosphate + Isopentenyl diphosphate => trans,trans-Farnesyl diphosphate. Geranyl diphosphate + Isopentenyl diphosphate <=> Diphosphate + trans,trans-Farnesyl diphosphate (R02003, EC 2.5.1.10). Catalysed by geranylgeranyl diphosphate synthase, type I: KRP56_07075.
3) trans,trans-Farnesyl diphosphate + Isopentenyl diphosphate => Geranylgeranyl diphosphate. trans,trans-Farnesyl diphosphate + Isopentenyl diphosphate <=> Diphosphate + Geranylgeranyl diphosphate (R02061, EC 2.5.1.29). Catalysed by geranylgeranyl diphosphate synthase, type I: KRP56_07075.

## Further reactions
* trans,trans-Farnesyl diphosphate => all-trans-Octaprenyl diphosphate. trans,trans-Farnesyl diphosphate + 5 Isopentenyl diphosphate <=> all-trans-Octaprenyl diphosphate + 5 Diphosphate (R09248, EC 2.5.1.90). Catalysed by octaprenyl-diphosphate synthase: KRP56_01155.
* Geranylgeranyl diphosphate => tritrans,heptacis-Undecaprenyl diphosphate. Geranylgeranyl diphosphate + 7 Isopentenyl diphosphate <=> 7 Diphosphate + tritrans,heptacis-Undecaprenyl diphosphate (R09730, EC 2.5.1.89). Catalysed by tritrans,polycis-undecaprenyl-diphosphate synthase [geranylgeranyl-diphosphate specific]: uppS (KRP56_01080).

## Modules complete in this genome
* C10-C20 isoprenoid biosynthesis, bacteria (M00364)
* C10-C20 isoprenoid biosynthesis, archaea (M00365)
* C5 isoprenoid biosynthesis, mevalonate pathway, archaea (M00849)
